# RNA biosynthesis > RNA polymerase II-dependent transcription > transcription co-activation > SAGA complex > SPT recruitment module > component HAF/TAF1

Organism: Pisum sativum
Source: MapMan bin assignment (PLAZA 5.0)

Genes assigned to this bin (1):
- Psat2g142560

Identifier: 15.3.4.3.3.4
Parent bin: RNA biosynthesis > RNA polymerase II-dependent transcription > transcription co-activation > SAGA complex > SPT recruitment module
